Protein lipoylation via endogenous pathway in Nocardioides exalbidus

Class: Protein modification. Proteins placed by automatic annotation (unreviewed entries).

Sub-pathway: protein N(6)-(lipoyl)lysine from octanoyl-[acyl-carrier-protein]
Step 1 of 2: lipoyl(octanoyl) transferase (EC 2.3.1.181). Genes: lipB (SAMN04489844_3352, A0A1H4WV24)
  octanoyl-[ACP] + L-lysyl-[protein] = N(6)-octanoyl-L-lysyl-[protein] + holo-[ACP] + H(+) [RHEA:17665]
Step 2 of 2: lipoyl synthase (EC 2.8.1.8). Genes: lipA (SAMN04489844_3348, A0A1H4WSA5)
  [[Fe-S] cluster scaffold protein carrying a second [4Fe-4S](2+) cluster] + N(6)-octanoyl-L-lysyl-[protein] + 2 oxidized [2Fe-2S]-[ferredoxin] + 2 S-adenosyl-L-methionine + 4 H(+) = [[Fe-S] cluster scaffold protein] + N(6)-[(R)-dihydrolipoyl]-L-lysyl-[protein] + 4 Fe(3+) + 2 hydrogen sulfide + 2 5'-deoxyadenosine + 2 L-methionine + 2 reduced [2Fe-2S]-[ferredoxin] [RHEA:16585]
